L-lysine biosynthesis via DAP pathway in Cyanobacterium aponinum PCC 10605

Class: Amino-acid biosynthesis. Proteins placed by automatic annotation (unreviewed entries).

Sub-pathway: (S)-tetrahydrodipicolinate from L-aspartate
Step 1 of 4: aspartate kinase (EC 2.7.2.4). Genes: Cyan10605_2110 (K9Z4Z8)
  L-aspartate + ATP = 4-phospho-L-aspartate + ADP [RHEA:23776]
Step 2 of 4: aspartate-semialdehyde dehydrogenase (EC 1.2.1.11). Genes: asd (Cyan10605_0019, K9Z0V4)
  L-aspartate 4-semialdehyde + phosphate + NADP(+) = 4-phospho-L-aspartate + NADPH + H(+) [RHEA:24284]
Step 3 of 4: 4-hydroxy-tetrahydrodipicolinate synthase (EC 4.3.3.7). Genes: dapA (Cyan10605_0020, K9YZ29)
  L-aspartate 4-semialdehyde + pyruvate = (2S,4S)-4-hydroxy-2,3,4,5-tetrahydrodipicolinate + H2O + H(+) [RHEA:34171]
Step 4 of 4: 4-hydroxy-tetrahydrodipicolinate reductase (EC 1.17.1.8). Genes: dapB (Cyan10605_3435, K9ZA55)
  (S)-2,3,4,5-tetrahydrodipicolinate + NAD(+) + H2O = (2S,4S)-4-hydroxy-2,3,4,5-tetrahydrodipicolinate + NADH + H(+) [RHEA:35323]
  (S)-2,3,4,5-tetrahydrodipicolinate + NADP(+) + H2O = (2S,4S)-4-hydroxy-2,3,4,5-tetrahydrodipicolinate + NADPH + H(+) [RHEA:35331]

Sub-pathway: LL-2,6-diaminopimelate from (S)-tetrahydrodipicolinate (aminotransferase route)
Step 1 of 1: LL-diaminopimelate aminotransferase (EC 2.6.1.83). Genes: dapL (Cyan10605_0344, K9YZW2)
  (2S,6S)-2,6-diaminopimelate + 2-oxoglutarate = (S)-2,3,4,5-tetrahydrodipicolinate + L-glutamate + H2O + H(+) [RHEA:23988]

Sub-pathway: DL-2,6-diaminopimelate from LL-2,6-diaminopimelate
Step 1 of 1: diaminopimelate epimerase (EC 5.1.1.7). Genes: dapF (Cyan10605_0557, K9Z2X5)
  (2S,6S)-2,6-diaminopimelate = meso-2,6-diaminopimelate [RHEA:15393]

Sub-pathway: L-lysine from DL-2,6-diaminopimelate
Step 1 of 1: diaminopimelate decarboxylase (EC 4.1.1.20). Genes: lysA (Cyan10605_2509, K9Z7M7)
  meso-2,6-diaminopimelate + H(+) = L-lysine + CO2 [RHEA:15101]
